CTP biosynthesis via de novo pathway in Amantichitinum ursilacus

Class: Pyrimidine metabolism. Proteins placed by automatic annotation (unreviewed entries).

Sub-pathway: UDP from UMP (UMPK route)
Step 1 of 1: UMP kinase (EC 2.7.4.22). Genes: pyrH (WG78_01105, A0A0N1JTW0)
  UMP + ATP = UDP + ADP [RHEA:24400]

Sub-pathway: CTP from UDP
Step 2 of 2: CTP synthase (glutamine hydrolyzing) (EC 6.3.4.2). Genes: pyrG_2 (WG78_19640, A0A0N1JRK2)
  UTP + L-glutamine + ATP + H2O = CTP + L-glutamate + ADP + phosphate + 2 H(+) [RHEA:26426]
Step 2 of 2: CTP synthase (glutamine hydrolyzing) (EC 6.3.4.2). Genes: pyrG_1 (WG78_17110, A0A0N1JS15)
  UTP + L-glutamine + ATP + H2O = CTP + L-glutamate + ADP + phosphate + 2 H(+) [RHEA:26426]
  L-glutamine + H2O = L-glutamate + NH4(+) [RHEA:15889]
  UTP + NH4(+) + ATP = CTP + ADP + phosphate + 2 H(+) [RHEA:16597]
